superpathway of guanosine nucleotides de novo biosynthesis I

Organism: Salvia miltiorrhiza Bunge
Source: RedsageCyc enzyme list, placed on PMN pathways by enzyme name (computationally predicted pathway/genome database)

Reactions in order:
[guanosine ribonucleotides de novo biosynthesis]
1. IMP + H2O + NAD+ <=> XMP + NADH + H+ (EC 1.1.1.205; IMP-DEHYDROG-RXN)
   enzyme: inosine 5'-monophosphate dehydrogenase, encoded by SMIL_00006352
2. XMP + H2O + L-glutamine + ATP => 2 H+ + L-glutamate + GMP + diphosphate + AMP (EC 6.3.5.2; GMP-SYN-GLUT-RXN)
   enzyme: xanthosine-5'-phosphate:L-glutamine amido-ligase (AMP-forming), encoded by SMIL_00029253, SMIL_00003777
3. ATP + GMP <=> ADP + GDP (EC 2.7.4.8; GUANYL-KIN-RXN)
   enzyme: guanylate kinase, encoded by SMIL_00000067, SMIL_00007821, SMIL_00000851
4. ATP + GDP => ADP + GTP (EC 2.7.4.6; GDPKIN-RXN)
   no enzyme is linked to this step in the database
[guanosine deoxyribonucleotides de novo biosynthesis I]
5. GDP + a reduced thioredoxin => dGDP + an oxidized thioredoxin + H2O (EC 1.17.4.1; GDPREDUCT-RXN)
   enzyme: ribonucleoside-diphosphate reductase, encoded by SMIL_00014159, SMIL_00017293, SMIL_00017294
6. ATP + dGDP => ADP + dGTP (EC 2.7.4.6; DGDPKIN-RXN)
   no enzyme is linked to this step in the database

Genes (9): SMIL_00006352, SMIL_00029253, SMIL_00003777, SMIL_00000067, SMIL_00007821, SMIL_00000851, SMIL_00014159, SMIL_00017293, SMIL_00017294

Identifier: PWY-7228
Pathway class: Purine Nucleotide De Novo Biosynthesis
Sub-pathways: guanosine deoxyribonucleotides de novo biosynthesis I; guanosine ribonucleotides de novo biosynthesis
Linked pathways: IMP -> Inosine-5'-phosphate Biosynthesis
Evidence in the reference record: computational
